Heme O biosynthesis in Pseudomonas brassicacearum

Class: Porphyrin-containing compound metabolism. Proteins placed by automatic annotation (unreviewed entries).

Sub-pathway: heme O from protoheme
Step 1 of 1: heme o synthase (EC 2.5.1.141). Genes: cyoE (BK659_21065, A0A423H1H9), cyoE (BK659_10380, A0A423H832), cyoE (BK660_20910, A0A423HYS4), cyoE (BK660_10330, A0A423I8W7)
  heme b + (2E,6E)-farnesyl diphosphate + H2O = Fe(II)-heme o + diphosphate [RHEA:28070]
